Organism: Citrus clementina
Source: MapMan bin assignment (PLAZA 5.0)

Genes assigned to this bin (1):
- LOC18044037 (pentatricopeptide repeat-containing protein At2g02980, chloroplastic)

MapMan bin: RNA processing > organelle machinery > RNA modification > C-to-U RNA editing > PPR-type RNA editing factor activities > RNA editing factor (OTP85)
Identifier: 16.11.3.3.4.50
Parent bin: RNA processing > organelle machinery > RNA modification > C-to-U RNA editing > PPR-type RNA editing factor activities
